Biotin metabolism - Actinoplanes missouriensis
KEGG pathway ams00780
Organism: Actinoplanes missouriensis (Prokaryotes > Bacteria > Actinomycetota > Actinoplanes)
Projected from a reference pathway through KEGG orthologs, so not all of it need apply to this organism.
Class: Metabolism > Metabolism of cofactors and vitamins

[Biotin biosynthesis, pimeloyl-ACP/CoA => biotin (module M00123, complete in this genome)]
1) Pimeloyl-[acyl-carrier protein] => 8-Amino-7-oxononanoate. Pimeloyl-[acyl-carrier protein] + L-Alanine <=> 8-Amino-7-oxononanoate + Acyl-carrier protein + CO2 (R10124, EC 2.3.1.47). Catalysed by 8-amino-7-oxononanoate synthase: AMIS_68000.
2) New starting compound: Pimeloyl-CoA => 8-Amino-7-oxononanoate. Pimeloyl-CoA + L-Alanine <=> 8-Amino-7-oxononanoate + CoA + CO2 (R03210, EC 2.3.1.47). Catalysed by 8-amino-7-oxononanoate synthase: AMIS_68000.
3) 8-Amino-7-oxononanoate => 7,8-Diaminononanoate. S-Adenosyl-L-methionine + 8-Amino-7-oxononanoate <=> S-Adenosyl-4-methylthio-2-oxobutanoate + 7,8-Diaminononanoate (R03231, EC 2.6.1.62). Catalysed by adenosylmethionine---8-amino-7-oxononanoate aminotransferase: AMIS_62120.
4) 7,8-Diaminononanoate => Dethiobiotin. ATP + 7,8-Diaminononanoate + CO2 <=> ADP + Orthophosphate + Dethiobiotin (R03182, EC 6.3.3.3). Catalysed by dethiobiotin synthetase: AMIS_68010.
5) Dethiobiotin => Biotin. Dethiobiotin + Sulfur donor + 2 S-Adenosyl-L-methionine + 2 e- + 2 H+ <=> Biotin + 2 L-Methionine + 2 5'-Deoxyadenosine (R01078, EC 2.8.1.6). Catalysed by biotin synthase: AMIS_67990.

[Further reactions]
* Malonyl-[acp] methyl ester => 3-Ketoglutaryl-[acp] methyl ester. Malonyl-[acp] methyl ester + Malonyl-[acyl-carrier protein] <=> 3-Ketoglutaryl-[acp] methyl ester + CO2 + Acyl-carrier protein (R10115, EC 2.3.1.179). Catalysed by 3-oxoacyl-[acyl-carrier-protein] synthase II: AMIS_13070, AMIS_44310.
* 3-Ketoglutaryl-[acp] methyl ester => 3-Hydroxyglutaryl-[acp] methyl ester. 3-Ketoglutaryl-[acp] methyl ester + NADPH + H+ <=> 3-Hydroxyglutaryl-[acp] methyl ester + NADP+ (R10116, EC 1.1.1.100). Catalysed by 3-oxoacyl-[acyl-carrier protein] reductase: AMIS_16460, AMIS_27110, AMIS_32210, AMIS_32800, AMIS_37200, AMIS_4230, AMIS_43000, AMIS_56280, AMIS_59180, AMIS_61750, AMIS_72470, AMIS_75500.
* Glutaryl-[acp] methyl ester => 3-Ketopimeloyl-[acp] methyl ester. Glutaryl-[acp] methyl ester + Malonyl-[acyl-carrier protein] <=> 3-Ketopimeloyl-[acp] methyl ester + CO2 + Acyl-carrier protein (R10119, EC 2.3.1.179). Catalysed by 3-oxoacyl-[acyl-carrier-protein] synthase II: AMIS_13070, AMIS_44310.
* 3-Ketopimeloyl-[acp] methyl ester => 3-Hydroxypimeloyl-[acp] methyl ester. 3-Ketopimeloyl-[acp] methyl ester + NADPH + H+ <=> 3-Hydroxypimeloyl-[acp] methyl ester + NADP+ (R10120, EC 1.1.1.100). Catalysed by 3-oxoacyl-[acyl-carrier protein] reductase: AMIS_16460, AMIS_27110, AMIS_32210, AMIS_32800, AMIS_37200, AMIS_4230, AMIS_43000, AMIS_56280, AMIS_59180, AMIS_61750, AMIS_72470, AMIS_75500.
* 8-Amino-7-(carboxyamino)nonanoate => Dethiobiotin. 8-Amino-7-(carboxyamino)nonanoate + ATP <=> Dethiobiotin + ADP + Orthophosphate (R12934, EC 6.3.3.3). Catalysed by dethiobiotin synthetase: AMIS_68010.
* Biotin => Biotinyl-5'-AMP. ATP + Biotin <=> Diphosphate + Biotinyl-5'-AMP (R01074, EC 6.3.4.15). Catalysed by BirA family transcriptional regulator, biotin operon repressor / biotin---[acetyl-CoA-carboxylase] ligase: AMIS_74420.
* Biotinyl-5'-AMP => Holo-[carboxylase]. Biotinyl-5'-AMP + Apo-[carboxylase] <=> AMP + Holo-[carboxylase] (R05145, EC 6.3.4.15). Catalysed by BirA family transcriptional regulator, biotin operon repressor / biotin---[acetyl-CoA-carboxylase] ligase: AMIS_74420.

[Modules complete in this genome]
* Biotin biosynthesis, pimeloyl-ACP/CoA => biotin (M00123)
